Cell cycle organisation > mitosis and meiosis > sister chromatid separation > spindle assembly checkpoint machinery > checkpoint protein (TANMEI)
Utricularia gibba, MapMan bin assignment (PLAZA 5.0)

Identifier: 13.3.4.5.7
Parent bin: Cell cycle organisation > mitosis and meiosis > sister chromatid separation > spindle assembly checkpoint machinery

Genes assigned to this bin (1):
- unitig_26.g10135
